Pathway: Tyrosine metabolism - Bacillus anthracis H9401
KEGG pathway bax00350
Organism: Bacillus anthracis H9401 (Prokaryotes > Bacteria > Bacilli > Bacillus)
Genes are placed on KEGG's reference pathway by orthology. The organism may not use every step.
Class: Metabolism > Amino acid metabolism

Tyrosine degradation, tyrosine => homogentisate (module M00044, partly present):
(1) L-Tyrosine => 3-(4-Hydroxyphenyl)pyruvate. L-Tyrosine + 2-Oxoglutarate <=> 3-(4-Hydroxyphenyl)pyruvate + L-Glutamate (R00734, EC 2.6.1.1, 2.6.1.9). Catalysed by aspartate aminotransferase: H9401_1475; histidinol-phosphate aminotransferase: H9401_1448, H9401_2819. Alternatively: L-Tyrosine + H2O + Oxygen <=> 3-(4-Hydroxyphenyl)pyruvate + Ammonia + Hydrogen peroxide (R00729, EC 1.4.3.2). Catalysed by L-amino-acid oxidase: H9401_1822, H9401_1917.
(2) 3-(4-Hydroxyphenyl)pyruvate => Homogentisate. 3-(4-Hydroxyphenyl)pyruvate + Oxygen <=> Homogentisate + CO2 (R02521, EC 1.13.11.27). Catalysed by 4-hydroxyphenylpyruvate dioxygenase: H9401_0227.
(3) Homogentisate => 4-Maleylacetoacetate. Homogentisate + Oxygen <=> 4-Maleylacetoacetate (R02519, EC 1.13.11.5). Catalysed by homogentisate 1,2-dioxygenase: H9401_0229.
(4) 4-Maleylacetoacetate => 4-Fumarylacetoacetate. Reaction R03181. No gene is listed for this step.
(5) 4-Fumarylacetoacetate => Acetoacetate + Fumarate. Reaction R01364. No gene is listed for this step.

Further reactions:
- Succinate semialdehyde => Succinate. Succinate semialdehyde + NAD+ + H2O <=> Succinate + NADH + H+ (R00713, EC 1.2.1.16). Catalysed by succinate-semialdehyde dehydrogenase / glutarate-semialdehyde dehydrogenase: H9401_0303.
- Succinate semialdehyde => Succinate. Succinate semialdehyde + NADP+ + H2O <=> Succinate + NADPH + H+ (R00714, EC 1.2.1.16, 1.2.1.79). Catalysed by succinate-semialdehyde dehydrogenase / glutarate-semialdehyde dehydrogenase: H9401_0303.
- 3,4-Dihydroxyphenylethyleneglycol <=> 3,4-Dihydroxymandelaldehyde. 3,4-Dihydroxyphenylethyleneglycol + NAD+ <=> 3,4-Dihydroxymandelaldehyde + NADH + H+ (R04880, EC 1.1.1.1). Catalysed by alcohol dehydrogenase: H9401_2464; S-(hydroxymethyl)glutathione dehydrogenase / alcohol dehydrogenase: H9401_2986; acetaldehyde dehydrogenase / alcohol dehydrogenase: H9401_4388; alcohol dehydrogenase, propanol-preferring: H9401_2153.
